L-methionine biosynthesis via de novo pathway in Geoalkalibacter ferrihydriticus DSM 17813

Class: Amino-acid biosynthesis. Proteins placed by automatic annotation (unreviewed entries).

Sub-pathway: L-homoserine from L-aspartate
Step 1 of 3: aspartate kinase (EC 2.7.2.4). Genes: GFER_08685 (A0A0C2HJ64)
  L-aspartate + ATP = 4-phospho-L-aspartate + ADP [RHEA:23776]
Step 2 of 3: aspartate-semialdehyde dehydrogenase (EC 1.2.1.11). Genes: GFER_05460 (A0A0C2DX52)
  L-aspartate 4-semialdehyde + phosphate + NADP(+) = 4-phospho-L-aspartate + NADPH + H(+) [RHEA:24284]
Step 3 of 3: homoserine dehydrogenase (EC 1.1.1.3). Genes: GFER_01235 (A0A0C2HX90)
  L-homoserine + NADP(+) = L-aspartate 4-semialdehyde + NADPH + H(+) [RHEA:15761]

Sub-pathway: L-methionine from L-homocysteine (MetH route)
Step 1 of 1: methionine synthase (EC 2.1.1.13). Genes: GFER_11880 (A0A0C2HMV9)
  (6S)-5-methyl-5,6,7,8-tetrahydrofolate + L-homocysteine = (6S)-5,6,7,8-tetrahydrofolate + L-methionine [RHEA:11172]

Sub-pathway: O-acetyl-L-homoserine from L-homoserine
Step 1 of 1: homoserine O-acetyltransferase (EC 2.3.1.31). Genes: metX (GFER_04305, A0A0C2HLA5)
  L-homoserine + acetyl-CoA = O-acetyl-L-homoserine + CoA [RHEA:13701]
